# Nitrogen metabolism - Methanosarcina vacuolata
KEGG pathway mvc00910
Organism: Methanosarcina vacuolata (Prokaryotes > Archaea > Methanobacteriota > Methanosarcina)
The steps and any description are KEGG's general ones. This genome's genes are matched to them by orthology.
Class: Metabolism > Energy metabolism

## Reactions
- Nitrogen => Ammonia. 16 ATP + Nitrogen + 8 Reduced ferredoxin + 8 H+ + 16 H2O <=> 16 Orthophosphate + 16 ADP + 8 Oxidized ferredoxin + 2 Ammonia + Hydrogen (R05185, EC 1.18.6.1). Catalysed by nitrogenase molybdenum-iron protein alpha chain: MSVAZ_0955, MSVAZ_1423; nitrogenase iron protein NifH: MSVAZ_0958, MSVAZ_1430; nitrogenase molybdenum-iron protein beta chain: MSVAZ_0954, MSVAZ_1422.
- Nitrogen => Ammonia. 12 Reduced ferredoxin + 12 H+ + Nitrogen + 40 ATP + 40 H2O <=> 12 Oxidized ferredoxin + 3 Hydrogen + 2 Ammonia + 40 ADP + 40 Orthophosphate (R12084, EC 1.18.6.2). Catalysed by vanadium-dependent nitrogenase alpha chain: MSVAZ_2229; vanadium-dependent nitrogenase beta chain: MSVAZ_2227; vanadium nitrogenase delta subunit: MSVAZ_2228; vanadium nitrogenase iron protein: MSVAZ_2232.
- Ammonia => L-Glutamine. ATP + L-Glutamate + Ammonia <=> ADP + Orthophosphate + L-Glutamine (R00253, EC 6.3.1.2). Catalysed by glutamine synthetase: MSVAZ_1292, MSVAZ_3230.
- L-Glutamate <=> Ammonia. L-Glutamate + NAD+ + H2O <=> 2-Oxoglutarate + Ammonia + NADH + H+ (R00243, EC 1.4.1.3). Catalysed by glutamate dehydrogenase (NAD(P)+): MSVAZ_1324, MSVAZ_2368.
- L-Glutamate <=> Ammonia. L-Glutamate + NADP+ + H2O <=> 2-Oxoglutarate + Ammonia + NADPH + H+ (R00248, EC 1.4.1.13, 1.4.1.3). Catalysed by glutamate dehydrogenase (NAD(P)+): MSVAZ_1324, MSVAZ_2368; glutamate synthase (NADPH) small chain: MSVAZ_0739.
- L-Glutamine => L-Glutamate. 2 L-Glutamate + NADP+ <=> L-Glutamine + 2-Oxoglutarate + NADPH + H+ (R00114, EC 1.4.1.13). Catalysed by glutamate synthase (NADPH) small chain: MSVAZ_0739.
- CO2 => HCO3-. HCO3- + H+ <=> CO2 + H2O (R10092, EC 4.2.1.1). Catalysed by carbonic anhydrase: MSVAZ_1389.
- Hydroxylamine => Ammonia. Ammonia + NAD+ + H2O <=> Hydroxylamine + NADH + H+ (R00143, EC 1.7.99.1). Catalysed by hydroxylamine reductase: MSVAZ_0798.

## Modules complete in this genome
- Nitrogen fixation, nitrogen => ammonia (M00175)
